Organism: Elaeis guineensis
Source: MapMan bin assignment (PLAZA 5.0)

Genes assigned to this bin (2):
- p5.00_sc00002_p0422
- p5.00_sc00016_p0038

MapMan bin: Protein homeostasis > proteolysis > metallopeptidase activities > M48 families > zinc metalloprotease (STE24)
Identifier: 19.4.5.5.2
Parent bin: Protein homeostasis > proteolysis > metallopeptidase activities > M48 families
